Protoheme biosynthesis in Botryobasidium botryosum FD-172 SS1

Class: Porphyrin-containing compound metabolism. Proteins placed by automatic annotation (unreviewed entries).

Sub-pathway: protoheme from protoporphyrin-IX
Step 1 of 1: protoporphyrin ferrochelatase (EC 4.98.1.1). Genes: BOTBODRAFT_35953 (A0A067M528)
  heme b + 2 H(+) = protoporphyrin IX + Fe(2+) [RHEA:22584]
